Organism: Daucus carota

Inferred computationally, by protein orthology, from the curated rice pathway; names of forms and residue numbers follow that pathway's proteins.

Steps (the source gives no order):

Step 1. 5-oxoprolinase (ATP-hydrolysing)
Equation: OPRO + H2O + ATP -> L-Glu + Pi + ADP
Compartment: cytosol
Catalyst: LOC108204478, 5-oxoprolinase (ATP-hydrolyzing) activity (EC 3.5.2.9)
Where:
  OPRO = 5-oxo-L-prolinate
  L-Glu = L-glutamate(1-)

Step 2. glutathione synthetase
Equation: gGluCys + ATP + Gly -> GSH + Pi + ADP
Compartment: cytosol
Catalyst: Homologues of glutathione synthetase (LOC_OS12G34380.1), glutathione synthase activity (EC 6.3.2.3)
Where:
  gGluCys = L-gamma-glutamyl-L-cysteinate(1-)
  Gly = glycine zwitterion
  GSH = glutathionate(1-)
  Homologues of glutathione synthetase (LOC_OS12G34380.1) = any of LOC108203011, LOC108210075, LOC108205186

Participating genes (4): LOC108203011, LOC108204478, LOC108205186, LOC108210075

These steps make up the pathway: Gamma-glutamyl cycle
Plant Reactome R-DCA-1119342

Part of: Cofactor biosyntheses